Organism: Olea europaea
Source: MapMan bin assignment (PLAZA 5.0)

Genes assigned to this bin (2):
- Oeu008920.1
- Oeu017946.1

MapMan bin: Coenzyme metabolism > chlorophyll metabolism > chlorophyll biosynthesis > magnesium-chelatase complex > component CHLH
Identifier: 7.13.1.1.2
Parent bin: Coenzyme metabolism > chlorophyll metabolism > chlorophyll biosynthesis > magnesium-chelatase complex
